Organism: Lodderomyces orthopsilosis Co 90-125. Proteins placed by automatic annotation (unreviewed entries).

Sub-pathway: L-histidine from 5-phospho-alpha-D-ribose 1-diphosphate
Step 1 of 9: ATP phosphoribosyltransferase (EC 2.4.2.17). Genes: CORT_0F00310 (H8X8W2)
  1-(5-phospho-beta-D-ribosyl)-ATP + diphosphate = 5-phospho-alpha-D-ribose 1-diphosphate + ATP [RHEA:18473]
Step 3 of 9: phosphoribosyl-AMP cyclohydrolase (EC 3.5.4.19); phosphoribosyl-ATP diphosphatase (EC 3.6.1.31); histidinol dehydrogenase (EC 1.1.1.23). Genes: CORT_0E02770 (H8X7S8)
  1-(5-phospho-beta-D-ribosyl)-5'-AMP + H2O = 1-(5-phospho-beta-D-ribosyl)-5-[(5-phospho-beta-D-ribosylamino)methylideneamino]imidazole-4-carboxamide [RHEA:20049]
  1-(5-phospho-beta-D-ribosyl)-ATP + H2O = 1-(5-phospho-beta-D-ribosyl)-5'-AMP + diphosphate + H(+) [RHEA:22828]
  L-histidinol + 2 NAD(+) + H2O = L-histidine + 2 NADH + 3 H(+) [RHEA:20641]
Step 4 of 9: 1-(5-phosphoribosyl)-5-[(5-phosphoribosylamino)methylideneamino]imidazole-4-carboxamide isomerase (EC 5.3.1.16). Genes: CORT_0B00570 (H8WZB0)
  1-(5-phospho-beta-D-ribosyl)-5-[(5-phospho-beta-D-ribosylamino)methylideneamino]imidazole-4-carboxamide = 5-[(5-phospho-1-deoxy-D-ribulos-1-ylimino)methylamino]-1-(5-phospho-beta-D-ribosyl)imidazole-4-carboxamide [RHEA:15469]
Step 5 of 9: imidazole glycerol-phosphate synthase (EC 4.3.2.10); glutaminase (EC 3.5.1.2). Genes: CORT_0G03330 (H8XA33)
  5-[(5-phospho-1-deoxy-D-ribulos-1-ylimino)methylamino]-1-(5-phospho-beta-D-ribosyl)imidazole-4-carboxamide + L-glutamine = D-erythro-1-(imidazol-4-yl)glycerol 3-phosphate + 5-amino-1-(5-phospho-beta-D-ribosyl)imidazole-4-carboxamide + L-glutamate + H(+) [RHEA:24793]
  L-glutamine + H2O = L-glutamate + NH4(+) [RHEA:15889]
Step 6 of 9: imidazoleglycerol-phosphate dehydratase (EC 4.2.1.19). Genes: CORT_0A08890 (H8WYF8)
  D-erythro-1-(imidazol-4-yl)glycerol 3-phosphate = 3-(imidazol-4-yl)-2-oxopropyl phosphate + H2O [RHEA:11040]
Step 8 of 9: histidinol-phosphatase (EC 3.1.3.15). Genes: CORT_0G03990 (H8XA99)
  L-histidinol phosphate + H2O = L-histidinol + phosphate [RHEA:14465]

Pathway: L-histidine biosynthesis (amino-acid biosynthesis) in Lodderomyces orthopsilosis Co 90-125.
